Protein lipoylation via exogenous pathway in Trichomonas vaginalis G3

Class: Protein modification. Proteins placed by automatic annotation (unreviewed entries).

Sub-pathway: protein N(6)-(lipoyl)lysine from lipoate
Step 1 of 2: lipoate--protein ligase (EC 6.3.1.20). Genes: TVAG_094820 (A2FWB1)
  L-lysyl-[lipoyl-carrier protein] + (R)-lipoate + ATP = N(6)-[(R)-lipoyl]-L-lysyl-[lipoyl-carrier protein] + AMP + diphosphate + H(+) [RHEA:49288]
